Organism: Brevirhabdus pacifica. Proteins placed by automatic annotation (unreviewed entries).

Sub-pathway: phenylpyruvate from prephenate
Step 1 of 1: prephenate dehydratase (EC 4.2.1.51). Genes: BV394_07125 (A0A1U7DHP0)
  prephenate + H(+) = 3-phenylpyruvate + CO2 + H2O [RHEA:21648]

Pathway: L-phenylalanine biosynthesis (amino-acid biosynthesis) in Brevirhabdus pacifica.
